Biotin metabolism - Mahella australiensis
KEGG pathway mas00780
Organism: Mahella australiensis (Prokaryotes > Bacteria > Clostridia > Mahella)
The steps and any description are KEGG's general ones. This genome's genes are matched to them by orthology.
Class: Metabolism > Metabolism of cofactors and vitamins

Biotin (vitamin H or vitamin B7) is the essential cofactor of biotin-dependent carboxylases, such as pyruvate carboxylase and acetyl-CoA carboxylase. Mammals cannot synthesize biotin, while in bacteria, fungi, and plants it is synthesized from pimelate thioester through different pathways. In E. coli and many organisms, pimelate thioester is derived from malonyl-ACP. The pathway starts with the methylation to malonyl-ACP methyl ester, followed by the fatty acid chain elongation cycle to form pimeloyl-ACP methyl ester, which is then demethylated to form pimeloyl-ACP. Pimeloyl-ACP is converted to biotin through the final four steps in the biotin bicyclic ring assembly, which are conserved among biotin-producing organisms. In B. subtilis, biotin is derived from pimeloyl-ACP formed by oxidative cleavage of long-chain acyl-ACPs. Some bacteria synthesize biotin from pimeloyl-CoA derived from pimelate. Biotin is covalently attached to biotin-dependent carboxylase by biotin protein ligase, also known as holocarboxylase synthase in mammals, to form an active holocarboxylase. After degradation of the biotinylated carboxylase into biocytin, it is further degraded by biotinidase to release free biotin, which is recycled in holocarboxylase synthesis. Biotin is catabolized by beta-oxidation of the valeric acid side chain or oxidation of sulfur in the heterocyclic ring.

Pimeloyl-ACP biosynthesis, BioC-BioH pathway, malonyl-ACP => pimeloyl-ACP (module M00572, partly present):
1) Malonyl-[acyl-carrier protein] => Malonyl-[acp] methyl ester. Reaction R09543. No gene is listed for this step.
2) Malonyl-[acp] methyl ester => 3-Ketoglutaryl-[acp] methyl ester. Malonyl-[acp] methyl ester + Malonyl-[acyl-carrier protein] <=> 3-Ketoglutaryl-[acp] methyl ester + CO2 + Acyl-carrier protein (R10115, EC 2.3.1.179). Catalysed by 3-oxoacyl-[acyl-carrier-protein] synthase II: Mahau_1050.
3) 3-Ketoglutaryl-[acp] methyl ester => 3-Hydroxyglutaryl-[acp] methyl ester. 3-Ketoglutaryl-[acp] methyl ester + NADPH + H+ <=> 3-Hydroxyglutaryl-[acp] methyl ester + NADP+ (R10116, EC 1.1.1.100). Catalysed by 3-oxoacyl-[acyl-carrier protein] reductase: Mahau_1992, Mahau_1048.
4) 3-Hydroxyglutaryl-[acp] methyl ester => Enoylglutaryl-[acp] methyl ester. 3-Hydroxyglutaryl-[acp] methyl ester <=> Enoylglutaryl-[acp] methyl ester + H2O (R10117, EC 4.2.1.59). Catalysed by 3-hydroxyacyl-[acyl-carrier-protein] dehydratase: Mahau_0277.
5) Enoylglutaryl-[acp] methyl ester => Glutaryl-[acp] methyl ester. Reaction R10118. No gene is listed for this step.
6) Glutaryl-[acp] methyl ester => 3-Ketopimeloyl-[acp] methyl ester. Glutaryl-[acp] methyl ester + Malonyl-[acyl-carrier protein] <=> 3-Ketopimeloyl-[acp] methyl ester + CO2 + Acyl-carrier protein (R10119, EC 2.3.1.179). Catalysed by 3-oxoacyl-[acyl-carrier-protein] synthase II: Mahau_1050.
7) 3-Ketopimeloyl-[acp] methyl ester => 3-Hydroxypimeloyl-[acp] methyl ester. 3-Ketopimeloyl-[acp] methyl ester + NADPH + H+ <=> 3-Hydroxypimeloyl-[acp] methyl ester + NADP+ (R10120, EC 1.1.1.100). Catalysed by 3-oxoacyl-[acyl-carrier protein] reductase: Mahau_1992, Mahau_1048.
8) 3-Hydroxypimeloyl-[acp] methyl ester => Enoylpimeloyl-[acp] methyl ester. 3-Hydroxypimeloyl-[acp] methyl ester <=> Enoylpimeloyl-[acp] methyl ester + H2O (R10121, EC 4.2.1.59). Catalysed by 3-hydroxyacyl-[acyl-carrier-protein] dehydratase: Mahau_0277.
9) Enoylpimeloyl-[acp] methyl ester => Pimeloyl-[acyl-carrier protein] methyl ester. Reaction R10122. No gene is listed for this step.
10) Pimeloyl-[acyl-carrier protein] methyl ester => Pimeloyl-[acyl-carrier protein]. Reaction R09725. No gene is listed for this step.

Further reactions:
  Dethiobiotin => Biotin. Dethiobiotin + Sulfur donor + 2 S-Adenosyl-L-methionine + 2 e- + 2 H+ <=> Biotin + 2 L-Methionine + 2 5'-Deoxyadenosine (R01078, EC 2.8.1.6). Catalysed by biotin synthase: Mahau_0433.
  Biotin => Biotinyl-5'-AMP. ATP + Biotin <=> Diphosphate + Biotinyl-5'-AMP (R01074, EC 6.3.4.15). Catalysed by BirA family transcriptional regulator, biotin operon repressor / biotin---[acetyl-CoA-carboxylase] ligase: Mahau_1298.
  Biotinyl-5'-AMP => Holo-[carboxylase]. Biotinyl-5'-AMP + Apo-[carboxylase] <=> AMP + Holo-[carboxylase] (R05145, EC 6.3.4.15). Catalysed by BirA family transcriptional regulator, biotin operon repressor / biotin---[acetyl-CoA-carboxylase] ligase: Mahau_1298.
